Protein biosynthesis > translation initiation > mRNA loading > eIF-iso4F unwinding complex > component eIF-iso4E
Amborella trichopoda, MapMan bin assignment (PLAZA 5.0)

Identifier: 17.4.2.4.1
Parent bin: Protein biosynthesis > translation initiation > mRNA loading > eIF-iso4F unwinding complex

Genes assigned to this bin (1):
- ATR0736G056
